Organism: Mus musculus (translated from human by orthology)
Evidence: text mining, prediction, high-throughput screens or automatic expansion of pathway diagrams; not curated as such by hand

Text-mined or predicted regulation:
- Transcription factors without a cited paper, each regulates transcription of [this gene product]: Cebpa, Ctcf, E2f1, Foxa1, Gata2, Stat1 [PAZAR, DoRothEA confidence D]; Egr1 [HOCOMOCO, PAZAR, DoRothEA confidence C]; Tfap2c [HOCOMOCO, JASPAR, PAZAR, DoRothEA confidence C]

Target: Bace2
Identifier: A0A0R4J0I8